Target: Reg3g
Organism: Rattus norvegicus (translated from human by orthology)
Evidence: text mining, prediction, high-throughput screens or automatic expansion of pathway diagrams; not curated as such by hand
Identifier: P42854
Protein name: Regenerating islet-derived protein 3-gamma

Text-mined or predicted regulation:
A6KCI3 induces transcription of Reg3g [ExTRI; PMID 10731689]
Pax6 (Paired box protein Pax-6) induces transcription of Reg3g [ExTRI; PMID 18192873]